EMBL GEMs Tessaracoccus bendigoensis DSM 12906: Transport
Organism: Tessaracoccus bendigoensis DSM 12906
85 reactions and 79 genes.
The model file names no subsystems; reactions are grouped by the subsystem or pathway that their identifiers have in BiGG, VMH, KEGG or MetaCyc, so a group may be only a fragment of its pathway.

reaction | equation | compartment | EC | gene rule | PMID
5MTRt2: 5 Methylthio D ribose transport inout via proton symport | 5-Methylthio-D-ribose [extracellular space] + H+ [extracellular space] ⇌ 5-Methylthio-D-ribose [cytosol] + H+ [cytosol] | several | - | - | -
ABTt_1: L arabinitol transport via passive diffusion | L Arabinitol [extracellular space] ⇌ L Arabinitol [cytosol] | several | - | - | -
ACYSBMNt | Acetyl-cystine-bimane [cytosol] ⇌ Acetyl-cystine-bimane [extracellular space] | several | - | - | -
ADNt2: Adenosine transport in via proton symport | Adenosine [extracellular space] + H+ [extracellular space] → Adenosine [cytosol] + H+ [cytosol] | several | - | WP_073188511.1 | -
ALAabc: L-alanine transport via ABC system | ATP [cytosol] + H2O [cytosol] + L-Alanine [extracellular space] → ADP [cytosol] + L-Alanine [cytosol] + H+ [cytosol] + Phosphate [cytosol] | several | - | WP_073186755.1 and WP_073186756.1 and WP_073186757.1 and WP_073186758.1 and WP_073186772.1 | -
ARBabc: L-arabinose transport via ABC system | ATP [cytosol] + H2O [cytosol] + L-Arabinose [extracellular space] → ADP [cytosol] + L-Arabinose [cytosol] + H+ [cytosol] + Phosphate [cytosol] | several | 3.6.3.17 | WP_073190570.1 and WP_084189561.1 and WP_084189698.1 | -
ARBt2r: L-arabinose transport via proton symport | L-Arabinose [extracellular space] + H+ [extracellular space] ⇌ L-Arabinose [cytosol] + H+ [cytosol] | several | - | WP_073185556.1 or WP_084189501.1 | -
ASPt2r: L aspartate reversible transport via proton symport | L-Aspartate [extracellular space] + H+ [extracellular space] ⇌ L-Aspartate [cytosol] + H+ [cytosol] | several | - | WP_073189655.1 | -
BMNt | Bimane [cytosol] ⇌ Bimane [extracellular space] | several | - | - | -
CA2abc1: Calcium efflux  via ABC system | ATP [cytosol] + Calcium [cytosol] + H2O [cytosol] → ADP [cytosol] + H+ [cytosol] + Phosphate [cytosol] + Calcium [extracellular space] | several | 3.6.3, 3.6.3.8 | WP_073187770.1 | -
CD2abc1: Cadmium transport out via ABC system | ATP [cytosol] + Cadmium [cytosol] + H2O [cytosol] → ADP [cytosol] + H+ [cytosol] + Phosphate [cytosol] + Cadmium [extracellular space] | several | 3.6.3.46 | WP_073186927.1 or WP_073188773.1 | -
CD2t4: Cadminum transport out via antiport | Cadmium [cytosol] + H+ [extracellular space] + Potassium [extracellular space] → H+ [cytosol] + Potassium [cytosol] + Cadmium [extracellular space] | several | - | WP_073186928.1 | -
CEL6abc: Oligo-cellulose (6) transport via ABC system | ATP [cytosol] + H2O [cytosol] + Cellulose (n=6 repeating units) [extracellular space] → ADP [cytosol] + H+ [cytosol] + Phosphate [cytosol] + Cellulose (n=6 repeating units) [cytosol] | several | - | - | -
CLt3r_2: Chloride transport via proton antiport (2:1) (periplasm) | H+ [cytosol] + 2 Chloride [extracellular space] ⇌ 2 Chloride [cytosol] + H+ [extracellular space] | several | - | - | -
CSNt2: Cytosine transport in via proton symport | Cytosine [extracellular space] + H+ [extracellular space] → Cytosine [cytosol] + H+ [cytosol] | several | - | WP_073188511.1 | -
DALAt2r: D-alanine transport via proton symport | D-Alanine [extracellular space] + H+ [extracellular space] ⇌ D-Alanine [cytosol] + H+ [cytosol] | several | - | WP_073185881.1 | -
DEXTRINt2: Dextrin transport in via proton symport | H+ [extracellular space] + Dextrin [extracellular space] → H+ [cytosol] + Dextrin [cytosol] | several | - | - | -
DHAt: Dihydroxyacetone transport via facilitated diffusion | Dihydroxyacetone [extracellular space] ⇌ Dihydroxyacetone [cytosol] | several | - | - | -
DSERt2: D-serine transport via proton symport | H+ [extracellular space] + D-Serine [extracellular space] ⇌ H+ [cytosol] + D-Serine [cytosol] | several | - | WP_073185881.1 | -
FE2abc: Iron (II) transport via ABC system | ATP [cytosol] + H2O [cytosol] + Fe2+ [extracellular space] → ADP [cytosol] + Fe2+ [cytosol] + H+ [cytosol] + Phosphate [cytosol] | several | - | WP_073186692.1 or WP_073190835.1 or WP_084189255.1 or (WP_073186110.1 and WP_073186475.1) | -
FE3abc: Iron (III) transport via ABC system | ATP [cytosol] + H2O [cytosol] + Fe3+ [extracellular space] → ADP [cytosol] + Fe3+ [cytosol] + H+ [cytosol] + Phosphate [cytosol] | several | 3.6.3.30 | WP_073186110.1 and WP_073186475.1 | -
FE3t: Ferric iron uptake, plasma membrane | Fe3+ [extracellular space] → Fe3+ [cytosol] | several | - | WP_073186153.1 or (WP_073185833.1 and WP_073185834.1 and WP_073185835.1) | -
GALabc: D-galactose transport via ABC system | ATP [cytosol] + H2O [cytosol] + D-Galactose [extracellular space] → ADP [cytosol] + D-Galactose [cytosol] + H+ [cytosol] + Phosphate [cytosol] | several | 3.6.3.17 | WP_073186245.1 and WP_073188355.1 and WP_084189541.1 | -
GALt2: D galactose transport in via proton symport | D-Galactose [extracellular space] + H+ [extracellular space] → D-Galactose [cytosol] + H+ [cytosol] | several | - | WP_084189501.1 | -
GALTpts: Galactitol transport via PEP:Pyr PTS | Phosphoenolpyruvate [cytosol] + Galactitol [extracellular space] → Galactitol 1-phosphate [cytosol] + Pyruvate [cytosol] | several | - | - | -
GLCabc: D-glucose transport via ABC system | ATP [cytosol] + H2O [cytosol] + D-Glucose [extracellular space] → ADP [cytosol] + D-Glucose [cytosol] + H+ [cytosol] + Phosphate [cytosol] | several | 3.6.3.17 | WP_073186245.1 and WP_073188355.1 and WP_084189541.1 | -
GLCNt2ir: D gluconate transport via proton symport | H+ [extracellular space] + D Gluconate [extracellular space] → H+ [cytosol] + D Gluconate [cytosol] | several | - | WP_073186766.1 | -
GLCNt2r: D-gluconate transport via proton symport, reversible | D-Gluconate [extracellular space] + H+ [extracellular space] ⇌ D-Gluconate [cytosol] + H+ [cytosol] | several | - | WP_073186766.1 | -
GLCpts: D-glucose transport via PEP:Pyr PTS | Phosphoenolpyruvate [cytosol] + D-Glucose [extracellular space] → D-Glucose 6-phosphate [cytosol] + Pyruvate [cytosol] | several | - | WP_073187238.1 and WP_073189207.1 | -
GLCURt2r: D-glucuronate transport via proton symport, reversible | D-Glucuronate [extracellular space] + H+ [extracellular space] ⇌ D-Glucuronate [cytosol] + H+ [cytosol] | several | - | - | -
GLNabc: L-glutamine transport via ABC system | ATP [cytosol] + H2O [cytosol] + L-Glutamine [extracellular space] → ADP [cytosol] + L-Glutamine [cytosol] + H+ [cytosol] + Phosphate [cytosol] | several | 3.6.3.21 | WP_073190111.1 and WP_073190114.1 and WP_073190117.1 and WP_084189535.1 | -
GLUabc: L-glutamate transport via ABC system | ATP [cytosol] + H2O [cytosol] + L-Glutamate [extracellular space] → ADP [cytosol] + L-Glutamate [cytosol] + H+ [cytosol] + Phosphate [cytosol] | several | 3.6.3.21 | WP_073188318.1 and WP_084189535.1 | -
GLUt2r: L glutamate transport via proton symport  reversible | L-Glutamate [extracellular space] + H+ [extracellular space] ⇌ L-Glutamate [cytosol] + H+ [cytosol] | several | - | WP_073189655.1 | -
GLUCAN2abc: Glucan transport via ATP transporter | ATP [cytosol] + H2O [cytosol] + Beta-1,3/1,4-glucan (Barley, n=6, Glc beta1->3,4 Glc) [extracellular space] → ADP [cytosol] + H+ [cytosol] + Phosphate [cytosol] + Beta-1,3/1,4-glucan (Barley, n=6, Glc beta1->3,4 Glc) [cytosol] | several | - | - | -
GLUCANabc: Glucan transport via ATP transporter | ATP [cytosol] + H2O [cytosol] + Beta-1,3/1,4-glucan (Barley, n=4, Glc beta1->3,4 Glc) [extracellular space] → ADP [cytosol] + H+ [cytosol] + Phosphate [cytosol] + Beta-1,3/1,4-glucan (Barley, n=4, Glc beta1->3,4 Glc) [cytosol] | several | - | - | -
GLUt4: Na+/glutamate symport | L-Glutamate [extracellular space] + Sodium [extracellular space] → L-Glutamate [cytosol] + Sodium [cytosol] | several | - | WP_073189655.1 | -
GLYBabc: Glycine betaine transport via ABC system | ATP [cytosol] + H2O [cytosol] + Glycine betaine [extracellular space] → ADP [cytosol] + Glycine betaine [cytosol] + H+ [cytosol] + Phosphate [cytosol] | several | - | WP_073190510.1 and WP_084189694.1 and WP_084189695.1 | -
GLYBt2r: Glycine betaine transport via proton symport, reversible | Glycine betaine [extracellular space] + H+ [extracellular space] ⇌ Glycine betaine [cytosol] + H+ [cytosol] | several | - | - | -
GLYC3Pabc: Sn-Glycerol 3-phosphate transport via ABC system | ATP [cytosol] + H2O [cytosol] + Glycerol 3-phosphate [extracellular space] → ADP [cytosol] + Glycerol 3-phosphate [cytosol] + H+ [cytosol] + Phosphate [cytosol] | several | 3.6.3.20 | WP_073186528.1 and WP_073188645.1 and WP_084189561.1 | -
GLYCt1: Glycerol transport via uniport (facilitated diffusion) | Glycerol [extracellular space] → Glycerol [cytosol] | several | - | WP_073185846.1 | -
HDCAt2pp: Hexadecanoate transport via proton symport | H+ [periplasm] + Hexadecanoate (n-C16:0) [periplasm] → H+ [cytosol] + Hexadecanoate (n-C16:0) [cytosol] | several | - | WP_073187223.1 | -
HGt: Mercury transport | Hg2+ [extracellular space] ⇌ Hg2+ [cytosol] | several | - | - | -
ILEabc: L-isoleucine transport via ABC system | ATP [cytosol] + H2O [cytosol] + L-Isoleucine [extracellular space] → ADP [cytosol] + H+ [cytosol] + L-Isoleucine [cytosol] + Phosphate [cytosol] | several | - | WP_073186755.1 and WP_073186756.1 and WP_073186757.1 and WP_073186758.1 and WP_073186772.1 | -
ILEt2r: L isoleucine reversible transport via proton symport | H+ [extracellular space] + L-Isoleucine [extracellular space] ⇌ H+ [cytosol] + L-Isoleucine [cytosol] | several | - | WP_073186018.1 | -
INSt2: Inosine transport in via proton symport | H+ [extracellular space] + Inosine [extracellular space] → H+ [cytosol] + Inosine [cytosol] | several | - | WP_073188511.1 | -
INSTt2: Inositol transport in via proton symport | H+ [extracellular space] + Myo-Inositol [extracellular space] ⇌ H+ [cytosol] + Myo-Inositol [cytosol] | several | - | WP_073186703.1 | -
Kt1: Potassium transport via uniport (facilitated diffusion) | Potassium [extracellular space] → Potassium [cytosol] | several | - | WP_073186158.1 | -
LCTSabc: Lactose transport via ABC system (import) | ATP [cytosol] + H2O [cytosol] + Lactose [extracellular space] → ADP [cytosol] + H+ [cytosol] + Lactose [cytosol] + Phosphate [cytosol] | several | - | WP_073188645.1 and WP_073190314.1 and WP_073190320.1 | -
LEUabc: L-leucine transport via ABC system | ATP [cytosol] + H2O [cytosol] + L-Leucine [extracellular space] → ADP [cytosol] + H+ [cytosol] + L-Leucine [cytosol] + Phosphate [cytosol] | several | - | WP_073186755.1 and WP_073186756.1 and WP_073186757.1 and WP_073186758.1 and WP_073186772.1 | -
LEUt2r: L leucine reversible transport via proton symport | H+ [extracellular space] + L-Leucine [extracellular space] ⇌ H+ [cytosol] + L-Leucine [cytosol] | several | - | WP_073186018.1 | -
LMN2abc: Laminoribiose transport via ABC-transporter | ATP [cytosol] + H2O [cytosol] + Laminaribiose [extracellular space] → ADP [cytosol] + H+ [cytosol] + Phosphate [cytosol] + Laminaribiose [cytosol] | several | - | WP_073186245.1 and WP_073188355.1 and WP_084189541.1 | -
LYSt3r: L lysine transport out via proton antiport reversible | L-Lysine [cytosol] + H+ [extracellular space] → H+ [cytosol] + L-Lysine [extracellular space] | several | - | WP_073189407.1 | -
MALTabc: Maltose transport via ABC system | ATP [cytosol] + H2O [cytosol] + Maltose [extracellular space] → ADP [cytosol] + H+ [cytosol] + Maltose [cytosol] + Phosphate [cytosol] | several | 3.6.3.19 | (WP_073186066.1 and WP_073186091.1 and WP_073186787.1) or (WP_073186245.1 and WP_073188355.1 and WP_084189541.1) | -
MALTTRabc: Maltotriose transport via ABC system | ATP [cytosol] + H2O [cytosol] + Maltotriose [extracellular space] → ADP [cytosol] + H+ [cytosol] + Maltotriose [cytosol] + Phosphate [cytosol] | several | 3.6.3 | WP_073186245.1 and WP_073188355.1 and WP_084189541.1 | -
MELIBabc: Melibiose transport via ABC system (import) | ATP [cytosol] + H2O [cytosol] + Melibiose [extracellular space] → ADP [cytosol] + H+ [cytosol] + Melibiose [cytosol] + Phosphate [cytosol] | several | - | WP_073186245.1 and WP_073188355.1 and WP_084189541.1 | -
METabc: L-methionine transport via ABC system | ATP [cytosol] + H2O [cytosol] + L-Methionine [extracellular space] → ADP [cytosol] + H+ [cytosol] + L-Methionine [cytosol] + Phosphate [cytosol] | several | - | WP_073188631.1 and WP_073188632.1 and WP_073188633.1 | -
MGt5: Magnesium transport in/out via permease (no H+) | Magnesium [extracellular space] → Magnesium [cytosol] | several | - | WP_073185437.1 or WP_073186724.1 or WP_073189814.1 | -
MNabc: Manganese transport via ABC system | ATP [cytosol] + H2O [cytosol] + Mn2+ [extracellular space] → ADP [cytosol] + H+ [cytosol] + Mn2+ [cytosol] + Phosphate [cytosol] | several | 3.6.3.35 | WP_073190344.1 and WP_084189282.1 | -
MNt2: Manganese transport in via proton symport | H+ [extracellular space] + Mn2+ [extracellular space] → H+ [cytosol] + Mn2+ [cytosol] | several | - | WP_073188133.1 | -
NAt3_2: Sodium proton antiporter (H:NA is 2) | Sodium [cytosol] + 2 H+ [extracellular space] → 2 H+ [cytosol] + Sodium [extracellular space] | several | - | WP_073185843.1 or WP_073187997.1 | -
PIabc: Phosphate transport via ABC system | ATP [cytosol] + H2O [cytosol] + Phosphate [extracellular space] → ADP [cytosol] + H+ [cytosol] + 2 Phosphate [cytosol] | several | 3.6.3.27 | WP_073186575.1 | -
PROabc: L-proline transport via ABC system | ATP [cytosol] + H2O [cytosol] + L-Proline [extracellular space] → ADP [cytosol] + H+ [cytosol] + Phosphate [cytosol] + L-Proline [cytosol] | several | - | WP_073190510.1 and WP_084189694.1 and WP_084189695.1 | -
SKMt2 | H+ [extracellular space] + Shikimate [extracellular space] ⇌ H+ [cytosol] + Shikimate [cytosol] | several | - | WP_073191034.1 | -
SO4t2: Sulfate transport in via proton symport | H+ [extracellular space] + Sulfate [extracellular space] → H+ [cytosol] + Sulfate [cytosol] | several | - | WP_073189826.1 | -
SPMDabc: Spermidine transport via ABC system | ATP [cytosol] + H2O [cytosol] + Spermidine [extracellular space] → ADP [cytosol] + H+ [cytosol] + Phosphate [cytosol] + Spermidine [cytosol] | several | 3.6.3.31 | - | -
SULabc: Sulfate transport via ABC system | ATP [cytosol] + H2O [cytosol] + Sulfate [extracellular space] → ADP [cytosol] + H+ [cytosol] + Phosphate [cytosol] + Sulfate [cytosol] | several | 3.6.3.25 | WP_073188306.1 | -
THRt2r: L threonine reversible transport via proton symport | H+ [extracellular space] + L-Threonine [extracellular space] ⇌ H+ [cytosol] + L-Threonine [cytosol] | several | - | WP_073186503.1 | -
TSULabc: Thiosulfate transport via ABC system | ATP [cytosol] + H2O [cytosol] + Thiosulfate [extracellular space] → ADP [cytosol] + H+ [cytosol] + Phosphate [cytosol] + Thiosulfate [cytosol] | several | 3.6.3.25 | WP_073188306.1 | -
URAt2: Uracil transport in via proton symport | H+ [extracellular space] + Uracil [extracellular space] → H+ [cytosol] + Uracil [cytosol] | several | - | WP_073190863.1 | -
VALabc: L-valine transport via ABC system | ATP [cytosol] + H2O [cytosol] + L-Valine [extracellular space] → ADP [cytosol] + H+ [cytosol] + Phosphate [cytosol] + L-Valine [cytosol] | several | - | WP_073186755.1 and WP_073186756.1 and WP_073186757.1 and WP_073186758.1 and WP_073186772.1 | -
VALt2r: L valine reversible transport via proton symport | H+ [extracellular space] + L-Valine [extracellular space] ⇌ H+ [cytosol] + L-Valine [cytosol] | several | - | WP_073186018.1 | -
XANt2: Xanthine transport in via proton symport | H+ [extracellular space] + Xanthine [extracellular space] → H+ [cytosol] + Xanthine [cytosol] | several | - | WP_073185916.1 | -
XYL3abc: Xylotriose ABC transport | ATP [cytosol] + H2O [cytosol] + Xylotriose [extracellular space] → ADP [cytosol] + H+ [cytosol] + Phosphate [cytosol] + Xylotriose [cytosol] | several | - | - | -
XYLBabc: Xylobiose ABC transport | ATP [cytosol] + H2O [cytosol] + Xylobiose [extracellular space] → ADP [cytosol] + H+ [cytosol] + Phosphate [cytosol] + Xylobiose [cytosol] | several | - | - | -
XYLt2: D-xylose transport in via proton symport | H+ [extracellular space] + D-Xylose [extracellular space] → H+ [cytosol] + D-Xylose [cytosol] | several | - | WP_084189501.1 | -
COabc: Cobalt transport via ABC system | ATP [cytosol] + H2O [cytosol] + Co2+ [extracellular space] → ADP [cytosol] + Co2+ [cytosol] + H+ [cytosol] + Phosphate [cytosol] | several | - | WP_073189838.1 and WP_073189850.1 and WP_073189852.1 | -
COBALTt5: Cobalt (Co+2) transport via diffusion (extracellular to cytoplasm) | Co2+ [cytosol] ⇌ Co2+ [extracellular space] | several | - | WP_073189814.1 | -
Cuabc: Copper transport via ABC system | ATP [cytosol] + H2O [cytosol] + Cu2+ [extracellular space] → ADP [cytosol] + Cu2+ [cytosol] + H+ [cytosol] + Phosphate [cytosol] | several | 3.6.3.4 | WP_073188513.1 | -
Cut1: Copper export via ATPase | ATP [cytosol] + Cu2+ [cytosol] + H2O [cytosol] → ADP [cytosol] + H+ [cytosol] + Phosphate [cytosol] + Cu2+ [extracellular space] | several | 3.6.3.4 | WP_073186939.1 or WP_073188513.1 or WP_084189439.1 | -
FORt2: Formate transport in via proton symport | Formate [extracellular space] + H+ [extracellular space] → Formate [cytosol] + H+ [cytosol] | several | - | WP_084189737.1 | -
FORt3: Formate transport out via proton antiport | Formate [cytosol] + H+ [extracellular space] → H+ [cytosol] + Formate [extracellular space] | several | - | WP_084189737.1 | -
NO2t2r: Nitrite transport in via proton symport, reversible | H+ [extracellular space] + Nitrite [extracellular space] ⇌ H+ [cytosol] + Nitrite [cytosol] | several | - | WP_073188377.1 or WP_084189737.1 | -
NO3t7: Nitrate transport in via nitrite antiport | Nitrite [cytosol] + Nitrate [extracellular space] → Nitrate [cytosol] + Nitrite [extracellular space] | several | - | WP_073188377.1 | -
ZN2t4: Zinc transport out via antiport | Zinc [cytosol] + H+ [extracellular space] + Potassium [extracellular space] → H+ [cytosol] + Potassium [cytosol] + Zinc [extracellular space] | several | - | WP_073186928.1 | -
ZNabc: Zinc transport via ABC system | ATP [cytosol] + H2O [cytosol] + Zinc [extracellular space] → ADP [cytosol] + H+ [cytosol] + Phosphate [cytosol] + Zinc [cytosol] | several | 3.6.3.5 | WP_073190344.1 and WP_084189282.1 | -

Genes: WP_073188511.1, WP_073186755.1, WP_073186756.1, WP_073186757.1, WP_073186758.1, WP_073186772.1, WP_073190570.1, WP_084189561.1, WP_084189698.1, WP_073185556.1, WP_084189501.1, WP_073189655.1, WP_073187770.1, WP_073186927.1, WP_073188773.1, WP_073186928.1, WP_073189838.1, WP_073189850.1, WP_073189852.1, WP_073189814.1, WP_073188513.1, WP_073186939.1, WP_084189439.1, WP_073185881.1, WP_073186692.1, WP_073190835.1, WP_084189255.1, WP_073186110.1, WP_073186475.1, WP_073186153.1, WP_073185833.1, WP_073185834.1, WP_073185835.1, WP_084189737.1, WP_073186245.1, WP_073188355.1, WP_084189541.1, WP_073186766.1, WP_073187238.1, WP_073189207.1, WP_073190111.1, WP_073190114.1, WP_073190117.1, WP_084189535.1, WP_073188318.1, WP_073190510.1, WP_084189694.1, WP_084189695.1, WP_073186528.1, WP_073188645.1, WP_073185846.1, WP_073187223.1, WP_073186018.1, WP_073186703.1, WP_073186158.1, WP_073190314.1, WP_073190320.1, WP_073189407.1, WP_073186066.1, WP_073186091.1, WP_073186787.1, WP_073188631.1, WP_073188632.1, WP_073188633.1, WP_073185437.1, WP_073186724.1, WP_073190344.1, WP_084189282.1, WP_073188133.1, WP_073185843.1, WP_073187997.1, WP_073188377.1, WP_073186575.1, WP_073191034.1, WP_073189826.1, WP_073188306.1, WP_073186503.1, WP_073190863.1, WP_073185916.1